A KEGG organism pathway
Organism: Clostridium cellulovorans (Prokaryotes > Bacteria > Clostridia > Clostridium)
Derived from the reference map by orthology, which does not show that the pathway is active here.

## Reaction sequence 1 (genes listed for only part of it)
(1) Malonyl-[acyl-carrier protein] => Malonyl-[acp] methyl ester. Reaction R09543. No gene is listed for this step.
(2) Malonyl-[acp] methyl ester => 3-Ketoglutaryl-[acp] methyl ester. Malonyl-[acp] methyl ester + Malonyl-[acyl-carrier protein] <=> 3-Ketoglutaryl-[acp] methyl ester + CO2 + Acyl-carrier protein (R10115, EC 2.3.1.179). Catalysed by 3-oxoacyl-[acyl-carrier-protein] synthase II: Clocel_4139.
(3) 3-Ketoglutaryl-[acp] methyl ester => 3-Hydroxyglutaryl-[acp] methyl ester. 3-Ketoglutaryl-[acp] methyl ester + NADPH + H+ <=> 3-Hydroxyglutaryl-[acp] methyl ester + NADP+ (R10116, EC 1.1.1.100). Catalysed by 3-oxoacyl-[acyl-carrier protein] reductase: Clocel_3490, Clocel_4140, Clocel_1586.
(4) 3-Hydroxyglutaryl-[acp] methyl ester => Enoylglutaryl-[acp] methyl ester. 3-Hydroxyglutaryl-[acp] methyl ester <=> Enoylglutaryl-[acp] methyl ester + H2O (R10117, EC 4.2.1.59). Catalysed by 3-hydroxyacyl-[acyl-carrier-protein] dehydratase: Clocel_4137.
(5) Enoylglutaryl-[acp] methyl ester => Glutaryl-[acp] methyl ester. Reaction R10118. No gene is listed for this step.
(6) Glutaryl-[acp] methyl ester => 3-Ketopimeloyl-[acp] methyl ester. Glutaryl-[acp] methyl ester + Malonyl-[acyl-carrier protein] <=> 3-Ketopimeloyl-[acp] methyl ester + CO2 + Acyl-carrier protein (R10119, EC 2.3.1.179). Catalysed by 3-oxoacyl-[acyl-carrier-protein] synthase II: Clocel_4139.
(7) 3-Ketopimeloyl-[acp] methyl ester => 3-Hydroxypimeloyl-[acp] methyl ester. 3-Ketopimeloyl-[acp] methyl ester + NADPH + H+ <=> 3-Hydroxypimeloyl-[acp] methyl ester + NADP+ (R10120, EC 1.1.1.100). Catalysed by 3-oxoacyl-[acyl-carrier protein] reductase: Clocel_3490, Clocel_4140, Clocel_1586.
(8) 3-Hydroxypimeloyl-[acp] methyl ester => Enoylpimeloyl-[acp] methyl ester. 3-Hydroxypimeloyl-[acp] methyl ester <=> Enoylpimeloyl-[acp] methyl ester + H2O (R10121, EC 4.2.1.59). Catalysed by 3-hydroxyacyl-[acyl-carrier-protein] dehydratase: Clocel_4137.
(9) Enoylpimeloyl-[acp] methyl ester => Pimeloyl-[acyl-carrier protein] methyl ester. Reaction R10122. No gene is listed for this step.
(10) Pimeloyl-[acyl-carrier protein] methyl ester => Pimeloyl-[acyl-carrier protein]. Reaction R09725. No gene is listed for this step.

## Reaction sequence 2 (genes listed for only part of it)
(1) Pimeloyl-[acyl-carrier protein] => 8-Amino-7-oxononanoate. Reaction R10124. No gene is listed for this step.
(2) New starting compound: Pimeloyl-CoA => 8-Amino-7-oxononanoate. Reaction R03210. No gene is listed for this step.
(3) 8-Amino-7-oxononanoate => 7,8-Diaminononanoate. S-Adenosyl-L-methionine + 8-Amino-7-oxononanoate <=> S-Adenosyl-4-methylthio-2-oxobutanoate + 7,8-Diaminononanoate (R03231, EC 2.6.1.62). Catalysed by adenosylmethionine---8-amino-7-oxononanoate aminotransferase: Clocel_0492.
(4) 7,8-Diaminononanoate => Dethiobiotin. ATP + 7,8-Diaminononanoate + CO2 <=> ADP + Orthophosphate + Dethiobiotin (R03182, EC 6.3.3.3). Catalysed by dethiobiotin synthetase: Clocel_0491.
(5) Dethiobiotin => Biotin. Dethiobiotin + Sulfur donor + 2 S-Adenosyl-L-methionine + 2 e- + 2 H+ <=> Biotin + 2 L-Methionine + 2 5'-Deoxyadenosine (R01078, EC 2.8.1.6). Catalysed by biotin synthase: Clocel_2372, Clocel_0490.

## Further reactions
- 8-Amino-7-(carboxyamino)nonanoate => Dethiobiotin. 8-Amino-7-(carboxyamino)nonanoate + ATP <=> Dethiobiotin + ADP + Orthophosphate (R12934, EC 6.3.3.3). Catalysed by dethiobiotin synthetase: Clocel_0491.
- Biotin => Biotinyl-5'-AMP. ATP + Biotin <=> Diphosphate + Biotinyl-5'-AMP (R01074, EC 6.3.4.15). Catalysed by BirA family transcriptional regulator, biotin operon repressor / biotin---[acetyl-CoA-carboxylase] ligase: Clocel_4146.
- Biotinyl-5'-AMP => Holo-[carboxylase]. Biotinyl-5'-AMP + Apo-[carboxylase] <=> AMP + Holo-[carboxylase] (R05145, EC 6.3.4.15). Catalysed by BirA family transcriptional regulator, biotin operon repressor / biotin---[acetyl-CoA-carboxylase] ligase: Clocel_4146.

The pathway described above: Biotin metabolism - Clostridium cellulovorans
KEGG pathway ccb00780
Class: Metabolism > Metabolism of cofactors and vitamins

Biotin (vitamin H or vitamin B7) is the essential cofactor of biotin-dependent carboxylases, such as pyruvate carboxylase and acetyl-CoA carboxylase. Mammals cannot synthesize biotin, while in bacteria, fungi, and plants it is synthesized from pimelate thioester through different pathways. In E. coli and many organisms, pimelate thioester is derived from malonyl-ACP. The pathway starts with the methylation to malonyl-ACP methyl ester, followed by the fatty acid chain elongation cycle to form pimeloyl-ACP methyl ester, which is then demethylated to form pimeloyl-ACP. Pimeloyl-ACP is converted to biotin through the final four steps in the biotin bicyclic ring assembly, which are conserved among biotin-producing organisms. In B. subtilis, biotin is derived from pimeloyl-ACP formed by oxidative cleavage of long-chain acyl-ACPs. Some bacteria synthesize biotin from pimeloyl-CoA derived from pimelate. Biotin is covalently attached to biotin-dependent carboxylase by biotin protein ligase, also known as holocarboxylase synthase in mammals, to form an active holocarboxylase. After degradation of the biotinylated carboxylase into biocytin, it is further degraded by biotinidase to release free biotin, which is recycled in holocarboxylase synthesis. Biotin is catabolized by beta-oxidation of the valeric acid side chain or oxidation of sulfur in the heterocyclic ring.
